10181 (GEMsforTrophicLevels): Histidine metabolism
Organism: Heterocephalus glaber
20 reactions and 61 genes.

1. HMR_4426, EC 2.3.1.88
   acetylcarnosine + CoA + H+ <-> acetyl-CoA + carnosine  (cytosol)
   Genes: Naa30 or ENSHGLG00000001716 or Naa10 or Naa11 or Naa15 or Naa20 or ENSHGLG00000012493 or LOC101708237 or Naa60
   Evidence: PMID 9916263, 11390029, 1127438

2. HMR_5338, EC 2.3.1.199
   acetyl-CoA + S-[2-carboxy-1-(1H-imidazol-4-yl)ethyl]-L-cysteine -> CoA + H+ + N-acetyl-S-[2-carboxy-1-(1H-imidazol-4-yl)ethyl]-L-cysteine  (cytosol)
   Genes: Elovl6 or Elovl4 or Elovl5 or Elovl3 or Elovl1 or Elovl2 or Elovl7
   Evidence: PMID 8898873, 11669511

3. HMR_5339, EC 3.5.1.-
   H2O + N-acetyl-S-[2-carboxy-1-(1H-imidazol-4-yl)ethyl]-L-cysteine <-> acetate + S-[2-carboxy-1-(1H-imidazol-4-yl)ethyl]-L-cysteine  (cytosol)
   Genes: ENSHGLG00000003515 or Sirt5 or Sirt7 or Sirt6 or Sirt2 or Ntaq1 or ENSHGLG00000010087 or Ntan1 or ENSHGLG00000012322 or Oard1 or ENSHGLG00000015831 or Naaa or Sirt1 or Sirt3 or ENSHGLG00000017926 or Macrod1 or LOC101720442
   Evidence: PMID 11669511, 8898873

4. HMR_5336, EC 3.5.1.-
   2 H2O + S-[2-carboxy-1-(1H-imidazol-4-yl)ethyl]glutathione <-> glutamate + glycine + S-[2-carboxy-1-(1H-imidazol-4-yl)ethyl]-L-cysteine  (cytosol)
   Genes: ENSHGLG00000003515 or Sirt5 or Sirt7 or Sirt6 or Sirt2 or Ntaq1 or ENSHGLG00000010087 or Ntan1 or ENSHGLG00000012322 or Oard1 or ENSHGLG00000015831 or Naaa or Sirt1 or Sirt3 or ENSHGLG00000017926 or Macrod1 or LOC101720442

5. HMR_4658, EC 2.1.2.5
   5-formiminotetrahydrofolate + glutamate <-> H+ + N-formimino-L-glutamate + THF  (cytosol)
   Genes: ENSHGLG00000015736
   Evidence: PMID 10773664, 13672973, 14697341, 15272307, 7050870, 9677387

6. HMR_5340, EC 3.5.1.-
   H2O + S-[2-carboxy-1-(1H-imidazol-4-yl)ethyl]-L-cysteine -> NH4+ + S-[2-carboxy-1-(1H-imidazol-4-yl)ethyl]-3-thiolactate  (cytosol)
   Genes: ENSHGLG00000003515 or Sirt5 or Sirt7 or Sirt6 or Sirt2 or Ntaq1 or ENSHGLG00000010087 or Ntan1 or ENSHGLG00000012322 or Oard1 or ENSHGLG00000015831 or Naaa or Sirt1 or Sirt3 or ENSHGLG00000017926 or Macrod1 or LOC101720442
   Evidence: PMID 11669511

7. HMR_8786, EC 1.2.1.4, 1.2.1.5
   H2O + imidazole-4-acetaldehyde + NAD+ -> 2 H+ + imidazole-4-acetate + NADH  (mitochondria)
   Genes: ENSHGLG00000003415 or Aldh7a1 or Aldh2

8. Formation of homocarnosine, EC 6.3.2.11
   4-aminobutyrate + ATP + histidine -> AMP + H+ + homocarnosine + PPi  (cytosol)
   Genes: Carns1
   Evidence: PMID 448355, 487087

9. Hydrolysis of homocarnosine, EC 3.4.13.18, 3.4.13.20
   H2O + homocarnosine -> 4-aminobutyrate + histidine  (cytosol)
   Genes: Cndp2 or Cndp1
   Evidence: PMID 2334521, 4026801

10. HMR_4428, EC 4.1.1.22, 4.1.1.28
   H+ + histidine -> CO2 + histamine  (cytosol)
   Genes: Hdc or Ddc
   Evidence: PMID 11513473, 6778871

11. HMR_4429, EC 2.1.1.8
   histamine + SAM -> H+ + N-methylhistamine + SAH  (cytosol)
   Genes: Hnmt

12. HMR_4430, EC 1.4.3.4
   H2O + N-methylhistamine + O2 -> H+ + H2O2 + methylimidazole-acetaldehyde + NH3  (cytosol)
   Genes: Maoa or Aoc1 or LOC101709673 or Maob

13. HMR_4431, EC 1.2.1.5
   H2O + methylimidazole-acetaldehyde + NAD+ -> 2 H+ + methylimidazoleacetic acid + NADH  (cytosol)
   Genes: ENSHGLG00000005779 or Aldh3b1 or Aldh1a3 or Aldh3b2

14. HMR_8783, EC 1.4.3.6, 1.4.3.21, 1.4.3.22
   H2O + histamine + O2 -> H+ + H2O2 + imidazole-4-acetaldehyde + NH3  (cytosol)
   Genes: Aoc1 or LOC101709673

15. HMR_8784, EC 1.2.1.3
   H2O + imidazole-4-acetaldehyde + NAD+ -> 2 H+ + imidazole-4-acetate + NADH  (cytosol)
   Genes: ENSHGLG00000003415 or Aldh9a1 or Aldh3a2 or Aldh7a1 or Aldh2

16. HMR_4437, EC 4.3.1.3
   histidine -> H+ + NH3 + urocanate  (cytosol)
   Genes: ENSHGLG00000016192
   Evidence: PMID 9432011

17. HMR_4712, EC 4.2.1.49
   H2O + urocanate -> 4-imidazolone-5-propanoate  (cytosol)
   Genes: Uroc1
   Evidence: PMID 14702039

18. HMR_4660, EC 3.5.2.7
   4-imidazolone-5-propanoate + H2O -> H+ + N-formimino-L-glutamate  (cytosol)
   Genes: Amdhd1
   Evidence: PMID 13739526, 13914653

19. HMR_5337, EC 2.5.1.-
   GSH + urocanate <-> S-[2-carboxy-1-(1H-imidazol-4-yl)ethyl]glutathione  (cytosol)
   Genes: Cox10 or Ubiad1 or Arid4b or Dhdds or Tyw2
   Evidence: PMID 11669511

20. Formation of Methyl-Histidine, EC 2.1.1.-
   histidine + SAM <-> H+ + SAH + 3-Methylhistidine  (cytosol)
   Evidence: PMID 21962087